RNA processing > RNA modification > tRNA methylation > TRM8-TRM82 tRNA guanosine-methyltransferase complex > component TRM82
Cucumis sativus L., MapMan bin assignment (PLAZA 5.0)

Identifier: 16.5.7.3.2
Parent bin: RNA processing > RNA modification > tRNA methylation > TRM8-TRM82 tRNA guanosine-methyltransferase complex

Genes assigned to this bin (1):
- CsaV3_7G027950
